trehalose degradation II (cytosolic)

Organism: Phyllostachys edulis
Source: MosobambooCyc enzyme list, placed on PMN pathways by enzyme name (computationally predicted pathway/genome database)

Reactions in order:
1. α,α-trehalose + H2O => β-D-glucopyranose + α-D-glucopyranose (EC 3.2.1.28; TREHALA-RXN; location: periplasm (sensu Gram-negative Bacteria), cytosol)
   enzyme: trehalase, encoded by PH02Gene25715, PH02Gene24327, PH02Gene23075, PH02Gene42692, PH02Gene10363, PH02Gene10364, PH02Gene10365, PH02Gene26248, PH02Gene26251
2. D-glucopyranose + ATP => D-glucopyranose 6-phosphate + ADP + H+ (EC 2.7.1.1, 2.7.1.2; GLUCOKIN-RXN)
   enzyme: hexokinase, encoded by PH02Gene47705, PH02Gene46796, PH02Gene41019, PH02Gene46133, PH02Gene48829, PH02Gene24831, PH02Gene08187, PH02Gene45438, PH02Gene12548, PH02Gene33285, PH02Gene23903, PH02Gene23904, PH02Gene31153, PH02Gene39565, PH02Gene06290, PH02Gene46276, PH02Gene08025, PH02Gene15132, PH02Gene40020, PH02Gene27445, PH02Gene29892

Genes (30): PH02Gene25715, PH02Gene24327, PH02Gene23075, PH02Gene42692, PH02Gene10363, PH02Gene10364, PH02Gene10365, PH02Gene26248, PH02Gene26251, PH02Gene47705, PH02Gene46796, PH02Gene41019, PH02Gene46133, PH02Gene48829, PH02Gene24831, PH02Gene08187, PH02Gene45438, PH02Gene12548, PH02Gene33285, PH02Gene23903, PH02Gene23904, PH02Gene31153, PH02Gene39565, PH02Gene06290, PH02Gene46276, PH02Gene08025, PH02Gene15132, PH02Gene40020, PH02Gene27445, PH02Gene29892

Identifier: PWY0-1182
Pathway class: Trehalose Degradation
Linked pathways: α,α-trehalose -> trehalose biosynthesis I; β-D-glucose 6-phosphate -> glycolysis I (from glucose 6-phosphate)
Evidence in the reference record: experimental

Summary (from the reference record of this pathway):
General information: Until recently, the existence of α,α-trehalose (a disaccharide widespread among microorganisms and invertebrates and involved in stress protection, particularly with regard to desiccation, freezing, and heat stress), in vascular plants was under debate. However, trehalose has since been shown to be present in Arabidopsis [PMID 11161063, 11520870]. Trehalase, the enzyme activity that hydrolyses α,α-trehalose, is present in all organs of higher plants, with the highest activities in flowers. In Arabidopsis, trehalase activity is present in multiple tissues and it is particularly high in flowers [PMID 11161063]. In Arabidopsis, the formation of Clubroot, a disease characterized by stunted growth and by gall formation in the root system of infected plants, resulted in a strong increase in trehalase activity in the roots (including the hypocotyls) [PMID 12118885].
